A KEGG organism pathway
Organism: Alloyangia pacifica (Prokaryotes > Bacteria > Alphaproteobacteria > Alloyangia)
Derived from the reference map by orthology, which does not show that the pathway is active here.
Only part of this genome's gene assignments is listed here.

Reactions
- 2-Chloroethanol => Chloroacetaldehyde. 2-Chloroethanol + 2 Ferricytochrome c <=> Chloroacetaldehyde + 2 Ferrocytochrome c + 2 H+ (R05285, EC 1.1.2.8). Catalysed by alcohol dehydrogenase (cytochrome c): CEW88_21715.
- Chloroacetaldehyde => Chloroacetic acid. Chloroacetaldehyde + NAD+ + H2O <=> Chloroacetic acid + NADH + H+ (R05286, EC 1.2.1.3). Catalysed by aldehyde dehydrogenase (NAD+): CEW88_12450, CEW88_13950, CEW88_14550, CEW88_16075, CEW88_19170, CEW88_21110.
- Chloroacetic acid => Glycolate. Chloroacetic acid + H2O <=> Glycolate + Hydrochloric acid (R05287, EC 3.8.1.2). Catalysed by 2-haloacid dehalogenase: CEW88_11985, CEW88_12940, CEW88_19245.
- trans-3-Chloro-2-propene-1-ol => trans-3-Chloroallyl aldehyde. trans-3-Chloro-2-propene-1-ol + NAD+ <=> trans-3-Chloroallyl aldehyde + NADH + H+ (R05233, EC 1.1.1.1). Catalysed by S-(hydroxymethyl)glutathione dehydrogenase / alcohol dehydrogenase: CEW88_02405, CEW88_18445, CEW88_21805.
- trans-3-Chloroallyl aldehyde => trans-3-Chloroacrylic acid. trans-3-Chloroallyl aldehyde + H2O <=> trans-3-Chloroacrylic acid + 2 H+ (R05237, EC 1.2.1.3). Catalysed by aldehyde dehydrogenase (NAD+): CEW88_12450, CEW88_13950, CEW88_14550, CEW88_16075, CEW88_19170, CEW88_21110.
- cis-3-Chloro-2-propene-1-ol => cis-3-Chloroallyl aldehyde. cis-3-Chloro-2-propene-1-ol + NAD+ <=> cis-3-Chloroallyl aldehyde + NADH + H+ (R05234, EC 1.1.1.1). Catalysed by S-(hydroxymethyl)glutathione dehydrogenase / alcohol dehydrogenase: CEW88_02405, CEW88_18445, CEW88_21805.
- cis-3-Chloroallyl aldehyde => cis-3-Chloroacrylic acid. cis-3-Chloroallyl aldehyde + H2O <=> cis-3-Chloroacrylic acid + 2 H+ (R05238, EC 1.2.1.3). Catalysed by aldehyde dehydrogenase (NAD+): CEW88_12450, CEW88_13950, CEW88_14550, CEW88_16075, CEW88_19170, CEW88_21110.

Name of this pathway: Chloroalkane and chloroalkene degradation - Alloyangia pacifica
KEGG pathway ypac00625
Class: Metabolism > Xenobiotics biodegradation and metabolism
